Organism: [Mycoplasma] anseris. Proteins placed by automatic annotation (unreviewed entries).

Sub-pathway: D-glyceraldehyde 3-phosphate and glycerone phosphate from D-glucose
Step 3 of 4: 6-phosphofructokinase (EC 2.7.1.11). Genes: DP065_01285 (A0A2Z4NDB1)
  beta-D-fructose 6-phosphate + ATP = beta-D-fructose 1,6-bisphosphate + ADP + H(+) [RHEA:16109]

Sub-pathway: D-glyceraldehyde 3-phosphate from glycerone phosphate
Step 1 of 1: triose-phosphate isomerase (EC 5.3.1.1). Genes: DP065_01555 (A0A2Z4NCZ5)
  D-glyceraldehyde 3-phosphate = dihydroxyacetone phosphate [RHEA:18585]

Sub-pathway: pyruvate from D-glyceraldehyde 3-phosphate
Step 2 of 5: phosphoglycerate kinase (EC 2.7.2.3). Genes: pgk (DP065_01025, A0A2Z4NCV7)
  (2R)-3-phosphoglycerate + ATP = (2R)-3-phospho-glyceroyl phosphate + ADP [RHEA:14801]
Step 3 of 5: phosphoglycerate mutase (2,3-diphosphoglycerate-dependent) (EC 5.4.2.11); phosphoglycerate mutase (2,3-diphosphoglycerate-independent) (EC 5.4.2.12). Genes: gpmI (DP065_02330, A0A2Z4NDF1)
  (2R)-2-phosphoglycerate = (2R)-3-phosphoglycerate [RHEA:15901]
Step 4 of 5: phosphopyruvate hydratase (EC 4.2.1.11). Genes: eno (DP065_00940, A0A2Z4NCN0)
  (2R)-2-phosphoglycerate = phosphoenolpyruvate + H2O [RHEA:10164]
Step 5 of 5: pyruvate kinase (EC 2.7.1.40). Genes: pyk (DP065_01280, A0A2Z4NDW4)
  pyruvate + ATP = phosphoenolpyruvate + ADP + H(+) [RHEA:18157]

Pathway: glycolysis (carbohydrate degradation) in [Mycoplasma] anseris.
